Organism: Aliikangiella coralliicola. Proteins placed by automatic annotation (unreviewed entries).

Member: apolipoprotein N-acyltransferase (EC 2.3.1.269). Genes: lnt (FLL46_10675, A0A545UED2)
  N-terminal S-1,2-diacyl-sn-glyceryl-L-cysteinyl-[lipoprotein] + a glycerophospholipid = N-acyl-S-1,2-diacyl-sn-glyceryl-L-cysteinyl-[lipoprotein] + a 2-acyl-sn-glycero-3-phospholipid + H(+) [RHEA:48228]

Pathway: lipoprotein biosynthesis (N-acyl transfer) (protein modification) in Aliikangiella coralliicola.
